L-alanine degradation via transaminase pathway in Cervus elaphus hippelaphus

Class: Amino-acid degradation. Proteins placed by automatic annotation (unreviewed entries).

Sub-pathway: pyruvate from L-alanine
Step 1 of 1: alanine transaminase (EC 2.6.1.2). Genes: Celaphus_00004087 (A0A212DDT5)
  L-alanine + 2-oxoglutarate = pyruvate + L-glutamate [RHEA:19453]
